L1_c (haecon-GEM): Oxidative phosphorylation
Organism: Haemonchus contortus
7 reactions and 38 genes.

1. diphosphate phosphohydrolase, EC 3.6.1.1
   H2O + PPi => H+ + 2 Pi  (cytosol)
   Genes: V3C99_010158
   Rhea 24577, 24576; KEGG R00004; MetaNetX MNXR100808

2. MAR06911, EC 1.5.5.1
   FADH2 + ubiquinone <=> FAD + ubiquinol  (mitochondria)
   Genes: V3C99_001244 or V3C99_003425 or V3C99_003484 or V3C99_003492 or V3C99_003607 or V3C99_003658 or V3C99_009268 or V3C99_012080 or V3C99_015081

3. diphosphate phosphohydrolase, EC 3.6.1.1
   H2O + PPi => H+ + 2 Pi  (mitochondria)
   Genes: V3C99_010158
   Rhea 24577, 24576; KEGG R00004; MetaNetX MNXR100808

4. ATP phosphohydrolase, EC 3.6.1.3, 3.6.1.5, 3.6.3.1, 3.6.3.10, 3.6.3.14, 3.6.3.8, 3.6.3.9, 3.6.4.3, 3.6.4.4, 3.6.4.6, 3.6.4.12, 3.6.4.13
   ADP [mitochondria] + Pi [mitochondria] + 3 H+ [inner mitochondria] => ATP [mitochondria] + 2 H+ [mitochondria] + H2O [mitochondria]
   Genes: (V3C99_011535 or V3C99_011542) and V3C99_001405 and V3C99_002578 and V3C99_003469 and V3C99_003864 and V3C99_006686 and V3C99_010976 and V3C99_011137 and V3C99_011486 and V3C99_011745 and V3C99_017007 and V3C99_019045
   Rhea 13065; KEGG R00086; MetaNetX MNXR96131, MNXR96136

5. MAR06921
   5 H+ [mitochondria] + NADH [mitochondria] + ubiquinone [mitochondria] => NAD+ [mitochondria] + ubiquinol [mitochondria] + 4 H+ [inner mitochondria]

6. ferrocytochrome-c:oxygen oxidoreductase, EC 1.9.3.1
   4 ferrocytochrome C [mitochondria] + 8 H+ [mitochondria] + O2 [mitochondria] => 4 ferricytochrome C [mitochondria] + 2 H2O [mitochondria] + 4 H+ [inner mitochondria]
   Genes: (V3C99_001452 or V3C99_001454) and V3C99_000381 and V3C99_002924 and V3C99_003210 and V3C99_004339 and V3C99_005561
   Rhea 11436; KEGG R00081; MetaNetX MNXR106380

7. MAR06918, EC 1.10.2.2
   2 ferricytochrome C [mitochondria] + 2 H+ [mitochondria] + ubiquinol [mitochondria] => 2 ferrocytochrome C [mitochondria] + ubiquinone [mitochondria] + 4 H+ [inner mitochondria]
   Genes: V3C99_002849 and V3C99_003886 and V3C99_006220 and V3C99_009999 and V3C99_010272 and V3C99_015521 and V3C99_016285 and V3C99_019038
   Rhea 11484; KEGG R02161; MetaNetX MNXR107339

Genes: V3C99_010158, V3C99_001244, V3C99_003425, V3C99_003484, V3C99_003492, V3C99_003607, V3C99_003658, V3C99_009268, V3C99_012080, V3C99_015081, V3C99_001452, V3C99_001454, V3C99_000381, V3C99_002924, V3C99_003210, V3C99_004339, V3C99_005561, V3C99_011535, V3C99_011542, V3C99_001405, V3C99_002578, V3C99_003469, V3C99_003864, V3C99_006686, V3C99_010976, V3C99_011137, V3C99_011486, V3C99_011745, V3C99_017007, V3C99_019045, V3C99_002849, V3C99_003886, V3C99_006220, V3C99_009999, V3C99_010272, V3C99_015521, V3C99_016285, V3C99_019038